Protoheme biosynthesis in Miniimonas arenae

Class: Porphyrin-containing compound metabolism. Proteins placed by automatic annotation (unreviewed entries).

Member: coproporphyrin ferrochelatase (EC 4.99.1.9). Genes: cpfC (FH969_07640, A0A5C5BB10)
  Fe-coproporphyrin III + 2 H(+) = coproporphyrin III + Fe(2+) [RHEA:49572]
